Pectin degradation in Colletotrichum musicola

Class: Glycan metabolism. Proteins placed by automatic annotation (unreviewed entries).

Sub-pathway: 2-dehydro-3-deoxy-D-gluconate from pectin
Step 1 of 5: pectinesterase (EC 3.1.1.11). Genes: CMUS01_14242 (A0A8H6J5K5), CMUS01_06087 (A0A8H6KP17), CMUS01_14937 (A0A8H6MQ32), CMUS01_09256 (A0A8H6NB27)
  [(1->4)-alpha-D-galacturonosyl methyl ester](n) + n H2O = [(1->4)-alpha-D-galacturonosyl](n) + n methanol + n H(+) [RHEA:22380]

Not placed at a step:
Other members. Genes: CMUS01_14147 (A0A8H6J7A1), CMUS01_10191 (A0A8H6K3P6), CMUS01_01019 (A0A8H6U8W7)
